Protein glycosylation in Daphnia pulicaria

Class: Protein modification. Proteins placed by automatic annotation (unreviewed entries).

Member: alpha-1,3-mannosyl-glycoprotein 2-beta-N-acetylglucosaminyltransferase (EC 2.4.1.101). Genes: EOG090X06K9 (A0A4Y7MY16)
  N(4)-(alpha-D-Man-(1->3)-[alpha-D-Man-(1->3)-[alpha-D-Man-(1->6)]-alpha-D-Man-(1->6)]-beta-D-Man-(1->4)-beta-D-GlcNAc-(1->4)-beta-D-GlcNAc)-L-asparaginyl-[protein] (N-glucan mannose isomer 5A1,2) + UDP-N-acetyl-alpha-D-glucosamine = N(4)-{beta-D-GlcNAc-(1->2)-alpha-D-Man-(1->3)-[alpha-D-Man-(1->3)-[alpha-D-Man-(1->6)]-alpha-D-Man-(1->6)]-beta-D-Man-(1->4)-beta-D-GlcNAc-(1->4)-beta-D-GlcNAc}-L-asparaginyl-[protein] + UDP + H(+) [RHEA:11456]
Member: glycoprotein 6-alpha-L-fucosyltransferase (EC 2.4.1.68). Genes: EOG090X03KK (A0A4Y7MXE8)
  N(4)-{beta-D-GlcNAc-(1->2)-alpha-D-Man-(1->3)-[beta-D-GlcNAc-(1->2)-alpha-D-Man-(1->6)]-beta-D-Man-(1->4)-beta-D-GlcNAc-(1->4)-beta-D-GlcNAc}-L-asparaginyl-[protein] + GDP-beta-L-fucose = an N(4)-{beta-D-GlcNAc-(1->2)-alpha-D-Man-(1->3)-[beta-D-GlcNAc-(1->2)-alpha-D-Man-(1->6)]-beta-D-Man-(1->4)-beta-D-GlcNAc-(1->4)-[alpha-L-Fuc-(1->6)]-beta-D-GlcNAc}-L-asparaginyl-[protein] + GDP + H(+) [RHEA:12985]
Member: UDP-N-acetylglucosamine--dolichyl-phosphate N-acetylglucosaminephosphotransferase (EC 2.7.8.15). Genes: EOG090X07N9 (A0A4Y7MY28)
  a di-trans,poly-cis-dolichyl phosphate + UDP-N-acetyl-alpha-D-glucosamine = an N-acetyl-alpha-D-glucosaminyl-diphospho-di-trans,poly-cis-dolichol + UMP [RHEA:13289]
Member: dolichyl-phosphate beta-D-mannosyltransferase (EC 2.4.1.83). Genes: EOG090X0B9X (A0A4Y7MYJ5)
  a di-trans,poly-cis-dolichyl phosphate + GDP-alpha-D-mannose = a di-trans,poly-cis-dolichyl beta-D-mannosyl phosphate + GDP [RHEA:21184]
Member: GDP-Man:Man1GlcNAc2-PP-dolichol alpha-1,3-mannosyltransferase (EC 2.4.1.132); GDP-Man:Man2GlcNAc2-PP-dolichol alpha-1,6-mannosyltransferase (EC 2.4.1.257). Genes: EOG090X069M (A0A4Y7MY04)
  a beta-D-Man-(1->4)-beta-D-GlcNAc-(1->4)-alpha-D-GlcNAc-diphospho-di-trans,poly-cis-dolichol + GDP-alpha-D-mannose = an alpha-D-Man-(1->3)-beta-D-Man-(1->4)-beta-D-GlcNAc-(1->4)-alpha-D-GlcNAc-diphospho-di-trans,poly-cis-dolichol + GDP + H(+) [RHEA:29515]
  an alpha-D-Man-(1->3)-beta-D-Man-(1->4)-beta-D-GlcNAc-(1->4)-alpha-D-GlcNAc-diphospho-di-trans,poly-cis-dolichol + GDP-alpha-D-mannose = an alpha-D-Man-(1->3)-[alpha-D-Man-(1->6)]-beta-D-Man-(1->4)-beta-D-GlcNAc-(1->4)-alpha-D-GlcNAc-diphospho-di-trans,poly-cis-dolichol + GDP + H(+) [RHEA:29519]
Member: dolichyl-P-Man:Man7GlcNAc2-PP-dolichol alpha-1,6-mannosyltransferase (EC 2.4.1.260). Genes: EOG090X04MD (A0A4Y7MXP4)
  an alpha-D-Man-(1->2)-alpha-D-Man-(1->2)-alpha-D-Man-(1->3)-[alpha-D-Man-(1->2)-alpha-D-Man-(1->3)-alpha-D-Man-(1->6)]-beta-D-Man-(1->4)-beta-D-GlcNAc-(1->4)-alpha-D-GlcNAc-diphospho-di-trans,poly-cis-dolichol + a di-trans,poly-cis-dolichyl beta-D-mannosyl phosphate = an alpha-D-Man-(1->2)-alpha-D-Man-(1->2)-alpha-D-Man-(1->3)-[alpha-D-Man-(1->2)-alpha-D-Man-(1->3)-[alpha-D-Man-(1->6)]-alpha-D-Man-(1->6)]-beta-D-Man-(1->4)-beta-D-GlcNAc-(1->4)-alpha-D-GlcNAc-diphospho-di-trans,poly-cis-dolichol + a di-trans,poly-cis-dolichyl phosphate + H(+) [RHEA:29535]
Member: peptide-O-fucosyltransferase (EC 2.4.1.221). Genes: EOG090X02RM (A0A4Y7MXM0)
  L-threonyl-[protein] + GDP-beta-L-fucose = 3-O-(alpha-L-fucosyl)-L-threonyl-[protein] + GDP + H(+) [RHEA:70491]
  L-seryl-[protein] + GDP-beta-L-fucose = 3-O-(alpha-L-fucosyl)-L-seryl-[protein] + GDP + H(+) [RHEA:63644]
Other members. Genes: EOG090X0KAT (A0A4Y7MZ70)
